Folate biosynthesis in Fervidobacterium islandicum
Subsystem of KBase model GCF_000767275.2, a genome-scale metabolic model of Fervidobacterium islandicum. It holds 11 reactions and 5 genes.
The model file names no subsystems; reactions are grouped by the subsystem or pathway that their identifiers have in BiGG, VMH, KEGG or MetaCyc, so a group may be only a fragment of its pathway.

1. GTP 8,9-hydrolase (rxn00302_c0), EC 3.5.4.16
   H2O + GTP => Formamidopyrimidine nucleoside triphosphate  (cytosol)
   Genes: NA23_RS04390
   KEGG R00428

2. formamidopyrimidine nucleoside triphosphate amidohydrolase (rxn03419_c0), EC 3.5.4.16
   H2O + Formamidopyrimidine nucleoside triphosphate <=> Formate + H+ + 2,5-Diaminopyrimidine nucleoside triphosphate  (cytosol)
   Genes: NA23_RS04390
   KEGG R05046

3. 2,5-Diaminopyrimidine nucleoside triphosphate mutase (rxn03421_c0), EC 3.5.4.16
   2,5-Diaminopyrimidine nucleoside triphosphate <=> 2,5-Diamino-6-(5'-triphosphoryl-3',4'-trihydroxy-2'-oxopentyl)- amino-4-oxopyrimidine  (cytosol)
   Genes: NA23_RS04390
   KEGG R05048

4. 2-Amino-4-hydroxy-6-(erythro-1,2,3-trihydroxypropyl) dihydropteridine triphosphate hydrolase (rxn03174_c0), EC 3.5.4.16
   2,5-Diamino-6-(5'-triphosphoryl-3',4'-trihydroxy-2'-oxopentyl)- amino-4-oxopyrimidine => H2O + 7,8-Dihydroneopterin 3'-triphosphate  (cytosol)
   Genes: NA23_RS04390
   KEGG R04639

5. 2-Amino-4-hydroxy-6-(erythro-1,2,3-trihydroxypropyl) dihydropteridine triphosphate phosphohydrolase (alkaline optimum) (rxn03167_c0), EC 3.1.3.1
   3 H2O + 7,8-Dihydroneopterin 3'-triphosphate => 3 Phosphate + 3 H+ + Dihydroneopterin  (cytosol)
   Genes: NA23_RS10045
   KEGG R04620

6. 2-amino-4-hydroxy-6-(D-erythro-1,2,3-trihydroxypropyl)-7,8-dihydropteridine glycolaldehyde-lyase (rxn02504_c0), EC 4.1.2.25
   Dihydroneopterin => Glycolaldehyde + 6-hydroxymethyl dihydropterin  (cytosol)
   KEGG R03504

7. ATP:2-amino-4-hydroxy-6-hydroxymethyl-7,8-dihydropteridine 6'-pyrophosphotransferase (rxn02503_c0), EC 2.7.6.3
   ATP + 6-hydroxymethyl dihydropterin <=> AMP + H+ + 2-Amino-4-hydroxy-6-hydroxymethyl-7-8-dihydropteridinediphosphate  (cytosol)
   Genes: NA23_RS10265
   KEGG R03503

8. 2-amino-4-hydroxy-6-hydroxymethyl-7,8-dihydropteridine-diphosphate:4-aminobenzoate 2-amino-4-hydroxydihydropteridine-6-methenyltransferase (rxn02201_c0), EC 2.5.1.15
   ABEE + 2-Amino-4-hydroxy-6-hydroxymethyl-7-8-dihydropteridinediphosphate => PPi + H+ + Dihydropteroate  (cytosol)
   Genes: NA23_RS01985
   KEGG R03067

9. 2-amino-4-hydroxy-6-hydroxymethyl-7,8-dihydropteridine:4-aminobenzoate 2-amino-4-hydroxydihydropteridine-6-methenyltransferase (rxn02200_c0), EC 2.5.1.15
   ABEE + 6-hydroxymethyl dihydropterin <=> H2O + Dihydropteroate  (cytosol)
   Genes: NA23_RS01985
   KEGG R03066

10. 7,8-dihydropteroate:L-glutamate ligase (ADP-forming) (rxn01603_c0), EC 6.3.2.12, 6.3.2.17
   ATP + L-Glutamate + Dihydropteroate => ADP + Phosphate + H+ + Dihydrofolate  (cytosol)
   Genes: NA23_RS03645
   KEGG R02237

11. Tetrahydrofolate:L-glutamate gamma-ligase (ADP-forming) (rxn00689_c0), EC 6.3.2.17
   ATP + L-Glutamate + Tetrahydrofolate => ADP + Phosphate + H+ + THF-L-glutamate  (cytosol)
   Genes: NA23_RS03645
   KEGG R00942

Genes: NA23_RS01985, NA23_RS04390, NA23_RS10265, NA23_RS10045, NA23_RS03645